Organism: Chlorobaculum tepidum TLS, genome GCF_000006985.1 (Chlorobiota); 12 of 15 orthologous groups of one pathway present.

- NuoB, NADH:ubiquinone oxidoreductase 20 kD subunit (chain B) or related Fe-S oxidoreductase (COG0377; EC 7.1.1.2): AYT24_RS03595 (WP_010932449.1, 189 aa)
  a ubiquinone + NADH + 5 H(+)(in) = a ubiquinol + NAD(+) + 4 H(+)(out)
- NuoD, NADH:ubiquinone oxidoreductase 49 kD subunit (chain D) (COG0649; EC 7.1.1.2): AYT24_RS03605 (WP_164926925.1, 400 aa)
  a ubiquinone + NADH + 5 H(+)(in) = a ubiquinol + NAD(+) + 4 H(+)(out)
- NuoK, NADH:ubiquinone oxidoreductase subunit 11 or 4L (chain K) (COG0713; EC 7.1.1.2): AYT24_RS03625 (WP_010932455.1, 107 aa)
  a ubiquinone + NADH + 5 H(+)(in) = a ubiquinol + NAD(+) + 4 H(+)(out)
- NuoA, NADH:ubiquinone oxidoreductase subunit 3 (chain A) (COG0838; EC 7.1.1.2): AYT24_RS03590 (WP_010932448.1, 143 aa)
  a ubiquinone + NADH + 5 H(+)(in) = a ubiquinol + NAD(+) + 4 H(+)(out)
- NuoJ, NADH:ubiquinone oxidoreductase subunit 6 (chain J) (COG0839; EC 7.1.1.2): AYT24_RS03620 (WP_010932454.1, 173 aa)
  a ubiquinone + NADH + 5 H(+)(in) = a ubiquinol + NAD(+) + 4 H(+)(out)
- NuoC, NADH:ubiquinone oxidoreductase 27 kD subunit (chain C) (COG0852; EC 7.1.1.2): AYT24_RS03600 (WP_010932450.1, 173 aa)
  a ubiquinone + NADH + 5 H(+)(in) = a ubiquinol + NAD(+) + 4 H(+)(out)
- NuoH, NADH:ubiquinone oxidoreductase subunit 1 (chain H) (COG1005; EC 7.1.1.2): AYT24_RS03610 (WP_010932452.1, 359 aa)
  a ubiquinone + NADH + 5 H(+)(in) = a ubiquinol + NAD(+) + 4 H(+)(out)
- NuoN, NADH:ubiquinone oxidoreductase subunit 2 (chain N) (COG1007; EC 7.1.1.2): AYT24_RS03640 (WP_010932458.1, 511 aa)
  a ubiquinone + NADH + 5 H(+)(in) = a ubiquinol + NAD(+) + 4 H(+)(out)
- NuoM, NADH:ubiquinone oxidoreductase subunit 4 (chain M) (COG1008; EC 7.1.1.2): AYT24_RS03635 (WP_010932457.1, 545 aa)
  a ubiquinone + NADH + 5 H(+)(in) = a ubiquinol + NAD(+) + 4 H(+)(out)
- NuoL, Membrane H+-translocase/NADH:ubiquinone oxidoreductase subunit 5 (chain L)/Multisubunit Na+/H+ antiporter, MnhA subunit (COG1009; EC 7.1.1.2): AYT24_RS02335 (WP_010932171.1, 469 aa), AYT24_RS03630 (WP_164927227.1, 754 aa)
  a ubiquinone + NADH + 5 H(+)(in) = a ubiquinol + NAD(+) + 4 H(+)(out)
- NuoG, NADH dehydrogenase/NADH:ubiquinone oxidoreductase 75 kD subunit (chain G) (COG1034; EC 7.1.1.2): AYT24_RS01400 (WP_010931974.1, 653 aa)
  a ubiquinone + NADH + 5 H(+)(in) = a ubiquinol + NAD(+) + 4 H(+)(out)
- NuoI, Formate hydrogenlyase subunit 6/NADH:ubiquinone oxidoreductase 23 kD subunit (chain I) (COG1143; EC 7.1.1.2): AYT24_RS00840 (WP_164926805.1, 164 aa), AYT24_RS03615 (WP_010932453.1, 216 aa), AYT24_RS09115 (WP_010933674.1, 231 aa)
  a ubiquinone + NADH + 5 H(+)(in) = a ubiquinol + NAD(+) + 4 H(+)(out)
Not found in this genome: NuoF (COG1894), NuoE (COG1905), NDUFA12 (COG3761)

Pathway or system: NADH dehydrogenase.
